One subsystem of AGORA2 Bacteroides finegoldii ERR1022319, a genome-scale metabolic model of Bacteroides finegoldii ERR1022319, version 2.01: 5 reactions and 4 genes.

- LL-2,6-Diaminoheptanedioate + 2-Oxoglutarate <=> L-glutamate + H2O + H+ + 2,3,4,5-Tetrahydrodipicolinate in the cytosol. L,L-diaminopimelate aminotransferase (EC 2.6.1.83), encoded by ERR1022319.contigs.RAST.CDS.2186.
- LL-2,6-Diaminoheptanedioate <=> meso-2,6-Diaminoheptanedioate in the cytosol. diaminopimelate epimerase (EC 5.1.1.7), encoded by ERR1022319.contigs.RAST.CDS.2185.
- meso-2,6-Diaminoheptanedioate + H+ => CO2 + L-lysine in the cytosol. diaminopimelate decarboxylase (EC 4.1.1.20), encoded by ERR1022319.contigs.RAST.CDS.1976.
- L-lysine <=> (3S)-3,6-Diaminohexanoate in the cytosol. Lysine 2,3-aminomutase (EC 5.4.3.2), encoded by ERR1022319.contigs.RAST.CDS.2641.
- L-2-Amino-6-oxopimelate => H2O + H+ + 2,3,4,5-Tetrahydrodipicolinate in the cytosol. L-2-Amino-6-oxopimelate conversion to 2,3,4,5-Tetrahydrodipicolinate (spontaneous), no gene assigned.

Genes: ERR1022319.contigs.RAST.CDS.2186, ERR1022319.contigs.RAST.CDS.1976, ERR1022319.contigs.RAST.CDS.2185, ERR1022319.contigs.RAST.CDS.2641

Subsystem: Lysine metabolism